One subsystem of EMBL GEMs Gordonia soli NBRC 108243, a genome-scale metabolic model of Gordonia soli NBRC 108243: 3 reactions and 3 genes.
The model file names no subsystems; reactions are grouped by the subsystem or pathway that their identifiers have in BiGG, VMH, KEGG or MetaCyc, so a group may be only a fragment of its pathway.

1. Adenylate kinase (Inorganic triphosphate), EC 2.7.4.3
   AMP + Inorganic triphosphate ⇌ ADP + Diphosphate  (cytosol)
   Genes: WP_007616274.1

2. CTP synthase  NH3, EC 6.3.4.2
   ATP + Ammonium + UTP → ADP + CTP + 2 H+ + Phosphate  (cytosol)
   Genes: WP_083862773.1

3. 5-Methylcytosine aminohydrolase, EC 3.5.4.1
   H+ + H2O + 5-Methylcytosine ⇌ Ammonium + Thymine  (cytosol)
   Genes: WP_040509880.1

Subsystem: Nucleotide Metabolism